L-ascorbate biosynthesis in Streptomyces vinaceus

Class: Cofactor biosynthesis. Proteins placed by automatic annotation (unreviewed entries).

Other members. Genes: CP980_08325 (A0A5J6J8G8)
